Tetrahydrofolate interconversion in Salsuginibacillus halophilus

Class: One-carbon metabolism. Proteins placed by automatic annotation (unreviewed entries).

Member: glycine hydroxymethyltransferase (EC 2.1.2.1). Genes: glyA (B0H94_10643, A0A2P8HHU1)
  (6R)-5,10-methylene-5,6,7,8-tetrahydrofolate + glycine + H2O = (6S)-5,6,7,8-tetrahydrofolate + L-serine [RHEA:15481]
Member: methenyltetrahydrofolate cyclohydrolase (EC 3.5.4.9); methylenetetrahydrofolate dehydrogenase (NADP(+)) (EC 1.5.1.5). Genes: folD (B0H94_11119, A0A2P8HAE3)
  (6R)-5,10-methenyltetrahydrofolate + H2O = (6R)-10-formyltetrahydrofolate + H(+) [RHEA:23700]
  (6R)-5,10-methylene-5,6,7,8-tetrahydrofolate + NADP(+) = (6R)-5,10-methenyltetrahydrofolate + NADPH [RHEA:22812]
Other members. Genes: B0H94_10383 (A0A2P8HW55)
